D-Amino acid metabolism - Lacibacter sediminis
KEGG pathway lacs00470
Organism: Lacibacter sediminis (Prokaryotes > Bacteria > Bacteroidota > Lacibacter)
The steps and any description are KEGG's general ones. This genome's genes are matched to them by orthology.
Class: Metabolism > Metabolism of other amino acids

Hydroxyproline degradation, trans-4-hydroxy-L-proline => 2-oxoglutarate (module M00948, partly present)
1. Hydroxyproline <=> cis-4-Hydroxy-D-proline (R03296, EC 5.1.1.8). Catalysed by 4-hydroxyproline epimerase: H4075_16565.
2. cis-4-Hydroxy-D-proline => 1-Pyrroline-4-hydroxy-2-carboxylate. Reaction R11428. No gene is listed for this step.
3. 1-Pyrroline-4-hydroxy-2-carboxylate => 2,5-Dioxopentanoate. 1-Pyrroline-4-hydroxy-2-carboxylate + H2O <=> 2,5-Dioxopentanoate + Ammonia (R02280, EC 3.5.4.22). Catalysed by 1-pyrroline-4-hydroxy-2-carboxylate deaminase: H4075_16580.
4. 2,5-Dioxopentanoate => 2-Oxoglutarate. 2,5-Dioxopentanoate + NADP+ + H2O <=> 2-Oxoglutarate + NADPH + H+ (R00264, EC 1.2.1.26). Catalysed by 2,5-dioxopentanoate dehydrogenase: H4075_16575, H4075_19530.

Further reactions
D-Ornithine <=> 5-Amino-2-oxopentanoic acid. D-Ornithine + 2-Oxo acid <=> 5-Amino-2-oxopentanoic acid + D-Amino acid (R02459, EC 2.6.1.21). Catalysed by D-alanine transaminase: H4075_21315.
D-Arginine <=> 5-Guanidino-2-oxopentanoate. D-Arginine + 2-Oxo acid <=> 5-Guanidino-2-oxopentanoate + D-Amino acid (R02924, EC 2.6.1.21). Catalysed by D-alanine transaminase: H4075_21315.
L-Alanine <=> D-Alanine (R00401, EC 5.1.1.1). Catalysed by Alr-MurF fusion protein: H4075_02800.
D-Alanine <=> Pyruvate. D-Alanine + 2-Oxoglutarate <=> Pyruvate + D-Glutamate (R01148, EC 2.6.1.21). Catalysed by D-alanine transaminase: H4075_21315.
D-Alanine => D-Alanyl-D-alanine. ATP + 2 D-Alanine <=> ADP + Orthophosphate + D-Alanyl-D-alanine (R01150, EC 6.3.2.4). Catalysed by D-alanine-D-alanine ligase: H4075_08290.
D-Alanine <=> Pyruvate. D-Amino acid + Pyruvate <=> 2-Oxo acid + D-Alanine (R01344, EC 2.6.1.21). Catalysed by D-alanine transaminase: H4075_21315.
L-Aspartate <=> D-Aspartate (R00491, EC 5.1.1.13). Catalysed by aspartate racemase: H4075_01870.
D-Glutamine => D-Glutamate. D-Glutamine + H2O <=> D-Glutamate + Ammonia (R01579, EC 3.5.1.2). Catalysed by phosphoribosylformylglycinamidine synthase subunit PurQ / glutaminase: purQ (H4075_05390).
D-Glutamate => UDP-N-acetylmuramoyl-L-alanyl-D-glutamate. ATP + UDP-N-acetylmuramoyl-L-alanine + D-Glutamate <=> ADP + Orthophosphate + UDP-N-acetylmuramoyl-L-alanyl-D-glutamate (R02783, EC 6.3.2.9). Catalysed by UDP-N-acetylmuramoylalanine--D-glutamate ligase: murD (H4075_16855).
N-Acetyl-D-glutamate <=> N-Acetyl-L-glutamate (R13097, EC 5.1.1.25). Catalysed by L-Ala-D/L-Glu epimerase / N-acetyl-D-glutamate racemase: H4075_01245, H4075_10445.
L-Glutamate <=> D-Glutamate (R00260, EC 5.1.1.3). Catalysed by glutamate racemase: murI (H4075_01460).
D-Phenylalanine => Phenylpyruvate. D-Phenylalanine + H2O + Quinone <=> Phenylpyruvate + Ammonia + Hydroquinone (R01374, EC 1.4.5.1). Catalysed by D-amino-acid dehydrogenase: H4075_16545.
D-Phenylalanine <=> Phenylpyruvate. D-Phenylalanine + 2-Oxoglutarate <=> Phenylpyruvate + D-Glutamate (R01582, EC 2.6.1.21). Catalysed by D-alanine transaminase: H4075_21315.
LL-2,6-Diaminoheptanedioate <=> meso-2,6-Diaminoheptanedioate (R02735, EC 5.1.1.7). Catalysed by diaminopimelate epimerase: H4075_08950.
meso-2,6-Diaminoheptanedioate => L-Lysine. meso-2,6-Diaminoheptanedioate <=> L-Lysine + CO2 (R00451, EC 4.1.1.20). Catalysed by diaminopimelate decarboxylase: lysA (H4075_03680).
D-Lysine => 6-Amino-2-oxohexanoate. D-Lysine + 2-Oxo acid <=> 6-Amino-2-oxohexanoate + D-Amino acid (R02851, EC 2.6.1.21). Catalysed by D-alanine transaminase: H4075_21315.
